RNA biosynthesis > RNA polymerase II-dependent transcription > RNA polymerase-II phosphorylation/dephosphorylation
Olea europaea, MapMan bin assignment (PLAZA 5.0)

Identifier: 15.3.2
Parent bin: RNA biosynthesis > RNA polymerase II-dependent transcription
Child terms with annotated genes: RNA biosynthesis > RNA polymerase II-dependent transcription > RNA polymerase-II phosphorylation/dephosphorylation > CTDK-I protein kinase complex (4); RNA biosynthesis > RNA polymerase II-dependent transcription > RNA polymerase-II phosphorylation/dephosphorylation > group-I phosphatase (4); RNA biosynthesis > RNA polymerase II-dependent transcription > RNA polymerase-II phosphorylation/dephosphorylation > group-III phosphatase (3)

RNA biosynthesis > RNA polymerase II-dependent transcription > RNA polymerase-II phosphorylation/dephosphorylation > CTDK-I protein kinase complex (4):
- Oeu015890.1
- Oeu018212.2
- Oeu026654.2
- Oeu058844.1

RNA biosynthesis > RNA polymerase II-dependent transcription > RNA polymerase-II phosphorylation/dephosphorylation > group-I phosphatase (4):
- Oeu014699.1
- Oeu043701.2
- Oeu055168.1
- Oeu064510.1

RNA biosynthesis > RNA polymerase II-dependent transcription > RNA polymerase-II phosphorylation/dephosphorylation > group-III phosphatase (3):
Oeu040947.3 Oeu041665.1 Oeu058921.1
